Organism: Digitaria exilis. Proteins placed by automatic annotation (unreviewed entries).

Member: serine C-palmitoyltransferase (EC 2.3.1.50). Genes: HU200_064705 (A0A835A3W7), HU200_062886 (A0A835A526), HU200_038419 (A0A835BP34), HU200_009426 (A0A835KPF8)
  L-serine + hexadecanoyl-CoA + H(+) = 3-oxosphinganine + CO2 + CoA [RHEA:14761]
Other members. Genes: HU200_011258 (A0A835AI11)

Pathway: sphingolipid metabolism (lipid metabolism) in Digitaria exilis.
